EMBL GEMs Bradyrhizobium erythrophlei GAS242: Transport, Inner Membrane (part 2 of 2)
Organism: Bradyrhizobium erythrophlei GAS242
157 reactions and 139 genes.
The model file names no subsystems; reactions are grouped by the subsystem or pathway that their identifiers have in BiGG, VMH, KEGG or MetaCyc, so a group may be only a fragment of its pathway.

86. Orotate transport via proton symport (2 H) (periplasm) (OROTt2_2pp)
   2 H+ [periplasm] + Orotate [periplasm] -> 2 H+ [cytosol] + Orotate [cytosol]
   Genes: WP_079569157.1

87. Oxalate:Formate antiporter (periplasm) (OXFOt4pp)
   Formate [cytosol] + Oxalate [periplasm] <-> Oxalate [cytosol] + Formate [periplasm]
   Genes: WP_079568417.1

88. Phosphatidate transport via ABC system (n-C12:0, periplasm) (PA120abcpp)
   ATP [cytosol] + H2O [cytosol] + 1,2-didodecanoyl-sn-glycerol 3-phosphate [cytosol] -> ADP [cytosol] + H+ [cytosol] + Phosphate [cytosol] + 1,2-didodecanoyl-sn-glycerol 3-phosphate [periplasm]
   Genes: WP_079565009.1 or WP_079568760.1 or WP_079571856.1

89. Phosphatidate transport via ABC system (n-C14:0, periplasm) (PA140abcpp)
   ATP [cytosol] + H2O [cytosol] + 1,2-ditetradecanoyl-sn-glycerol 3-phosphate [cytosol] -> ADP [cytosol] + H+ [cytosol] + Phosphate [cytosol] + 1,2-ditetradecanoyl-sn-glycerol 3-phosphate [periplasm]
   Genes: WP_079565009.1 or WP_079568760.1 or WP_079571856.1

90. Phosphatidate transport via ABC system (n-C14:1, periplasm) (PA141abcpp)
   ATP [cytosol] + H2O [cytosol] + 1,2-ditetradec-7-enoyl-sn-glycerol 3-phosphate [cytosol] -> ADP [cytosol] + H+ [cytosol] + Phosphate [cytosol] + 1,2-ditetradec-7-enoyl-sn-glycerol 3-phosphate [periplasm]
   Genes: WP_079565009.1 or WP_079568760.1 or WP_079571856.1

91. Phosphatidate transport via ABC system (n-C16:0, periplasm) (PA160abcpp)
   ATP [cytosol] + H2O [cytosol] + 1,2-dihexadecanoyl-sn-glycerol 3-phosphate [cytosol] -> ADP [cytosol] + H+ [cytosol] + Phosphate [cytosol] + 1,2-dihexadecanoyl-sn-glycerol 3-phosphate [periplasm]
   Genes: WP_079565009.1 or WP_079568760.1 or WP_079571856.1

92. Phosphatidate transport via ABC system (n-C16:1, periplasm) (PA161abcpp)
   ATP [cytosol] + H2O [cytosol] + 1,2-dihexadec-9-enoyl-sn-glycerol 3-phosphate [cytosol] -> ADP [cytosol] + H+ [cytosol] + Phosphate [cytosol] + 1,2-dihexadec-9-enoyl-sn-glycerol 3-phosphate [periplasm]
   Genes: WP_079565009.1 or WP_079568760.1 or WP_079571856.1

93. Phosphatidate transport via ABC system (n-C18:0, periplasm) (PA180abcpp)
   ATP [cytosol] + H2O [cytosol] + 1,2-dioctadecanoyl-sn-glycerol 3-phosphate [cytosol] -> ADP [cytosol] + H+ [cytosol] + Phosphate [cytosol] + 1,2-dioctadecanoyl-sn-glycerol 3-phosphate [periplasm]
   Genes: WP_079565009.1 or WP_079568760.1 or WP_079571856.1

94. Phosphatidate transport via ABC system (n-C18:1, periplasm) (PA181abcpp)
   ATP [cytosol] + H2O [cytosol] + 1,2-dioctadec-11-enoyl-sn-glycerol 3-phosphate [cytosol] -> ADP [cytosol] + H+ [cytosol] + Phosphate [cytosol] + 1,2-dioctadec-11-enoyl-sn-glycerol 3-phosphate [periplasm]
   Genes: WP_079565009.1 or WP_079568760.1 or WP_079571856.1

95. Phenylacetic acid transport via sodium symport MSF (PACt3)
   Sodium [periplasm] + Phenylacetic acid [periplasm] <-> Sodium [cytosol] + Phenylacetic acid [cytosol]
   Genes: WP_079568140.1

96. Phosphatidylethanolamine transport via ABC system (n-C12:0, periplasm) (PE120abcpp)
   ATP [cytosol] + H2O [cytosol] + Phosphatidylethanolamine (didodecanoyl, n-C12:0) [cytosol] -> ADP [cytosol] + H+ [cytosol] + Phosphate [cytosol] + Phosphatidylethanolamine (didodecanoyl, n-C12:0) [periplasm]
   Genes: WP_079565009.1 or WP_079568374.1 or WP_079568760.1 or WP_079571856.1

97. Phosphatidylethanolamine transport via ABC system (n-C14:0, periplasm) (PE140abcpp)
   ATP [cytosol] + H2O [cytosol] + Phosphatidylethanolamine (ditetradecanoyl, n-C14:0) [cytosol] -> ADP [cytosol] + H+ [cytosol] + Phosphate [cytosol] + Phosphatidylethanolamine (ditetradecanoyl, n-C14:0) [periplasm]
   Genes: WP_079565009.1 or WP_079568760.1 or WP_079571856.1

98. Phosphatidylethanolamine transport via ABC system (n-C14:1, periplasm) (PE141abcpp)
   ATP [cytosol] + H2O [cytosol] + Phosphatidylethanolamine (ditetradec-7-enoyl, n-C14:1) [cytosol] -> ADP [cytosol] + H+ [cytosol] + Phosphate [cytosol] + Phosphatidylethanolamine (ditetradec-7-enoyl, n-C14:1) [periplasm]
   Genes: WP_079565009.1 or WP_079568760.1 or WP_079571856.1

99. Phosphatidylethanolamine transport via ABC system (n-C16:0, periplasm) (PE160abcpp)
   ATP [cytosol] + H2O [cytosol] + Phosphatidylethanolamine (dihexadecanoyl, n-C16:0) [cytosol] -> ADP [cytosol] + H+ [cytosol] + Phosphate [cytosol] + Phosphatidylethanolamine (dihexadecanoyl, n-C16:0) [periplasm]
   Genes: WP_079565009.1 or WP_079568374.1 or WP_079568760.1 or WP_079571856.1

100. Phosphatidylethanolamine transport via ABC system (n-C16:1, periplasm) (PE161abcpp)
   ATP [cytosol] + H2O [cytosol] + Phosphatidylethanolamine (dihexadec-9enoyl, n-C16:1) [cytosol] -> ADP [cytosol] + H+ [cytosol] + Phosphate [cytosol] + Phosphatidylethanolamine (dihexadec-9enoyl, n-C16:1) [periplasm]
   Genes: WP_079565009.1 or WP_079568374.1 or WP_079568760.1 or WP_079571856.1

101. Phosphatidylethanolamine transport via ABC system (n-C18:0, periplasm) (PE180abcpp)
   ATP [cytosol] + H2O [cytosol] + Phosphatidylethanolamine (dioctadecanoyl, n-C18:0) [cytosol] -> ADP [cytosol] + H+ [cytosol] + Phosphate [cytosol] + Phosphatidylethanolamine (dioctadecanoyl, n-C18:0) [periplasm]
   Genes: WP_079565009.1 or WP_079568374.1 or WP_079568760.1 or WP_079571856.1

102. Phosphatidylethanolamine transport via ABC system (n-C18:1, periplasm) (PE181abcpp)
   ATP [cytosol] + H2O [cytosol] + Phosphatidylethanolamine (dioctadec-11-enoyl, n-C18:1) [cytosol] -> ADP [cytosol] + H+ [cytosol] + Phosphate [cytosol] + Phosphatidylethanolamine (dioctadec-11-enoyl, n-C18:1) [periplasm]
   Genes: WP_079565009.1 or WP_079568374.1 or WP_079568760.1 or WP_079571856.1

103. Phosphatidylglycerol transport via ABC system (n-C12:0, periplasm) (PG120abcpp)
   ATP [cytosol] + H2O [cytosol] + Phosphatidylglycerol (didodecanoyl, n-C12:0) [cytosol] -> ADP [cytosol] + H+ [cytosol] + Phosphate [cytosol] + Phosphatidylglycerol (didodecanoyl, n-C12:0) [periplasm]
   Genes: WP_079565009.1 or WP_079568760.1 or WP_079571856.1

104. Phosphatidylglycerol transport via ABC system (n-C14:0, periplasm) (PG140abcpp)
   ATP [cytosol] + H2O [cytosol] + Phosphatidylglycerol (ditetradecanoyl, n-C14:0) [cytosol] -> ADP [cytosol] + H+ [cytosol] + Phosphate [cytosol] + Phosphatidylglycerol (ditetradecanoyl, n-C14:0) [periplasm]
   Genes: WP_079565009.1 or WP_079568760.1 or WP_079571856.1

105. Phosphatidylglycerol transport via ABC system (n-C14:1, periplasm) (PG141abcpp)
   ATP [cytosol] + H2O [cytosol] + Phosphatidylglycerol (ditetradec-7-enoyl, n-C14:1) [cytosol] -> ADP [cytosol] + H+ [cytosol] + Phosphate [cytosol] + Phosphatidylglycerol (ditetradec-7-enoyl, n-C14:1) [periplasm]
   Genes: WP_079565009.1 or WP_079568760.1 or WP_079571856.1

106. Phosphatidylglycerol transport via ABC system (n-C16:0, periplasm) (PG160abcpp)
   ATP [cytosol] + H2O [cytosol] + Phosphatidylglycerol (dihexadecanoyl, n-C16:0) [cytosol] -> ADP [cytosol] + H+ [cytosol] + Phosphate [cytosol] + Phosphatidylglycerol (dihexadecanoyl, n-C16:0) [periplasm]
   Genes: WP_079565009.1 or WP_079568760.1 or WP_079571856.1

107. Phosphatidylglycerol transport via ABC system (n-C16:1, periplasm) (PG161abcpp)
   ATP [cytosol] + H2O [cytosol] + Phosphatidylglycerol (dihexadec-9-enoyl, n-C16:1) [cytosol] -> ADP [cytosol] + H+ [cytosol] + Phosphate [cytosol] + Phosphatidylglycerol (dihexadec-9-enoyl, n-C16:1) [periplasm]
   Genes: WP_079565009.1 or WP_079568760.1 or WP_079571856.1

108. Phosphatidylglycerol transport via ABC system (n-C18:0, periplasm) (PG180abcpp)
   ATP [cytosol] + H2O [cytosol] + Phosphatidylglycerol (dioctadecanoyl, n-C18:0) [cytosol] -> ADP [cytosol] + H+ [cytosol] + Phosphate [cytosol] + Phosphatidylglycerol (dioctadecanoyl, n-C18:0) [periplasm]
   Genes: WP_079565009.1 or WP_079568760.1 or WP_079571856.1

109. Phosphatidylglycerol transport via ABC system (n-C18:1, periplasm) (PG181abcpp)
   ATP [cytosol] + H2O [cytosol] + Phosphatidylglycerol (dioctadec-11-enoyl, n-C18:1) [cytosol] -> ADP [cytosol] + H+ [cytosol] + Phosphate [cytosol] + Phosphatidylglycerol (dioctadec-11-enoyl, n-C18:1) [periplasm]
   Genes: WP_079565009.1 or WP_079568760.1 or WP_079571856.1

110. Phosphatidylglycerophosphate transport via ABC system (n-C12:0, periplasm) (PGP120abcpp)
   ATP [cytosol] + H2O [cytosol] + Phosphatidylglycerophosphate (didodecanoyl, n-C12:0) [cytosol] -> ADP [cytosol] + H+ [cytosol] + Phosphate [cytosol] + Phosphatidylglycerophosphate (didodecanoyl, n-C12:0) [periplasm]
   Genes: WP_079565009.1 or WP_079568374.1 or WP_079568760.1 or WP_079571856.1

111. Phosphatidylglycerophosphate transport via ABC system (n-C14:0, periplasm) (PGP140abcpp)
   ATP [cytosol] + H2O [cytosol] + Phosphatidylglycerophosphate (ditetradecanoyl, n-C14:0) [cytosol] -> ADP [cytosol] + H+ [cytosol] + Phosphate [cytosol] + Phosphatidylglycerophosphate (ditetradecanoyl, n-C14:0) [periplasm]
   Genes: WP_079565009.1 or WP_079568760.1 or WP_079571856.1

112. Phosphatidylglycerophosphate transport via ABC system (n-C14:1, periplasm) (PGP141abcpp)
   ATP [cytosol] + H2O [cytosol] + Phosphatidylglycerophosphate (ditetradec-7-enoyl, n-C14:1) [cytosol] -> ADP [cytosol] + H+ [cytosol] + Phosphate [cytosol] + Phosphatidylglycerophosphate (ditetradec-7-enoyl, n-C14:1) [periplasm]
   Genes: WP_079565009.1 or WP_079568760.1 or WP_079571856.1

113. Phosphatidylglycerophosphate transport via ABC system (n-C16:0, periplasm) (PGP160abcpp)
   ATP [cytosol] + H2O [cytosol] + Phosphatidylglycerophosphate (dihexadecanoyl, n-C16:0) [cytosol] -> ADP [cytosol] + H+ [cytosol] + Phosphate [cytosol] + Phosphatidylglycerophosphate (dihexadecanoyl, n-C16:0) [periplasm]
   Genes: WP_079565009.1 or WP_079568374.1 or WP_079568760.1 or WP_079571856.1

114. Phosphatidylglycerophosphate transport via ABC system (n-C16:1, periplasm) (PGP161abcpp)
   ATP [cytosol] + H2O [cytosol] + Phosphatidylglycerophosphate (dihexadec-9-enoyl, n-C16:1) [cytosol] -> ADP [cytosol] + H+ [cytosol] + Phosphate [cytosol] + Phosphatidylglycerophosphate (dihexadec-9-enoyl, n-C16:1) [periplasm]
   Genes: WP_079565009.1 or WP_079568374.1 or WP_079568760.1 or WP_079571856.1

115. Phosphatidylglycerophosphate transport via ABC system (n-C18:0, periplasm) (PGP180abcpp)
   ATP [cytosol] + H2O [cytosol] + Phosphatidylglycerophosphate (dioctadecanoyl, n-C18:0) [cytosol] -> ADP [cytosol] + H+ [cytosol] + Phosphate [cytosol] + Phosphatidylglycerophosphate (dioctadecanoyl, n-C18:0) [periplasm]
   Genes: WP_079565009.1 or WP_079568374.1 or WP_079568760.1 or WP_079571856.1

116. Phosphatidylglycerophosphate transport via ABC system (n-C18:1, periplasm) (PGP181abcpp)
   ATP [cytosol] + H2O [cytosol] + Phosphatidylglycerophosphate (dioctadec-11-enoyl, n-C18:1) [cytosol] -> ADP [cytosol] + H+ [cytosol] + Phosphate [cytosol] + Phosphatidylglycerophosphate (dioctadec-11-enoyl, n-C18:1) [periplasm]
   Genes: WP_079565009.1 or WP_079568374.1 or WP_079568760.1 or WP_079571856.1

117. Phosphate transport in via three Na+ symporter (periplasm) (PIt7ipp)
   3 Sodium [periplasm] + Phosphate [periplasm] -> 3 Sodium [cytosol] + Phosphate [cytosol]
   Genes: WP_079569371.1

118. Inorganic diphosphatase (one proton translocation) (periplasm) (PPA_1pp), EC 3.6.1.1
   H2O [cytosol] + Diphosphate [cytosol] -> 2 Phosphate [cytosol] + H+ [periplasm]
   Genes: WP_079570585.1

119. H+/Propionate symporter (periplasm) (PPAt2pp)
   H+ [periplasm] + Propionate (n-C3:0) [periplasm] -> H+ [cytosol] + Propionate (n-C3:0) [cytosol]
   Genes: WP_079568175.1

120. Na+/Propionate symporter (periplasm) (PPAt4pp)
   Sodium [periplasm] + Propionate (n-C3:0) [periplasm] -> Sodium [cytosol] + Propionate (n-C3:0) [cytosol]
   Genes: WP_079568175.1

121. 3-phenylpropionate transport via proton symport, reversible (periplasm) (PPPNt2rpp)
   H+ [periplasm] + Phenylpropanoate [periplasm] <-> H+ [cytosol] + Phenylpropanoate [cytosol]
   Genes: WP_079571815.1

122. L-proline transport via ABC system (periplasm) (PROabcpp)
   ATP [cytosol] + H2O [cytosol] + L-Proline [periplasm] -> ADP [cytosol] + H+ [cytosol] + Phosphate [cytosol] + L-Proline [cytosol]
   Genes: WP_079566655.1 and WP_079569380.1 and WP_079569381.1 and WP_079569384.1

123. L-proline reversible transport via proton symport (periplasm) (PROt2rpp)
   H+ [periplasm] + L-Proline [periplasm] <-> H+ [cytosol] + L-Proline [cytosol]
   Genes: WP_079565160.1 or WP_079573351.1

124. L-Prolinylglycine (Pro-Gly) transport via ABC system (periplasm) (PROGLYabcpp)
   ATP [cytosol] + H2O [cytosol] + L-Prolinylglycine [periplasm] -> ADP [cytosol] + H+ [cytosol] + Phosphate [cytosol] + L-Prolinylglycine [cytosol]
   Genes: (WP_079565228.1 and WP_079566818.1 and WP_079567457.1 and WP_079567818.1 and WP_079567819.1) or (WP_079565228.1 and WP_079567457.1 and WP_079567458.1 and WP_079567818.1 and WP_079567819.1)

125. Putrescine transport via ABC system (periplasm) (PTRCabcpp), EC 3.6.3.31
   ATP [cytosol] + H2O [cytosol] + Putrescine [periplasm] -> ADP [cytosol] + H+ [cytosol] + Phosphate [cytosol] + Putrescine [cytosol]
   Genes: WP_079573548.1 or (WP_079564888.1 and WP_079564890.1 and WP_079564892.1 and WP_079567583.1) or (WP_079564888.1 and WP_079564890.1 and WP_079564892.1 and WP_079568768.1) or (WP_079567533.1 and WP_079567534.1 and WP_079567535.1 and WP_079573582.1)

126. Pyruvate reversible transport via proton symport (periplasm) (PYRt2rpp)
   H+ [periplasm] + Pyruvate [periplasm] <-> H+ [cytosol] + Pyruvate [cytosol]
   Genes: WP_079568175.1

127. Pyruvate transport via sodium symport (PYRt4pp)
   Sodium [periplasm] + Pyruvate [periplasm] -> Sodium [cytosol] + Pyruvate [cytosol]
   Genes: WP_079568175.1

128. D-ribose transport via ABC system (periplasm) (RIBabcpp), EC 3.6.3.17
   ATP [cytosol] + H2O [cytosol] + D-Ribose [periplasm] -> ADP [cytosol] + H+ [cytosol] + Phosphate [cytosol] + D-Ribose [cytosol]
   Genes: WP_079569995.1 or (WP_079566266.1 and WP_079566268.1 and WP_079571324.1) or (WP_079566265.1 and WP_079566266.1 and WP_079567714.1 and WP_079571339.1)

129. Salmochelin S4 transport via ABC system periplasm (SALCHS4abcpp)
   ATP [cytosol] + H2O [cytosol] + Salmochelin-S4 [cytosol] -> ADP [cytosol] + H+ [cytosol] + Phosphate [cytosol] + Salmochelin-S4 [periplasm]
   Genes: WP_079568303.1

130. Shikimate transport in via proton symport (periplasm) (SKMt2pp)
   H+ [periplasm] + Shikimate [periplasm] -> H+ [cytosol] + Shikimate [cytosol]
   Genes: WP_079564667.1

131. Sulfite transport via ABC system (periplasm) (SO3abcpp)
   ATP [cytosol] + H2O [cytosol] + Sulfite [periplasm] -> ADP [cytosol] + H+ [cytosol] + Phosphate [cytosol] + Sulfite [cytosol]
   Genes: WP_079565027.1 and WP_079565028.1 and WP_079565029.1 and WP_079572961.1

132. Succinate transport via proton symport (2 H) (periplasm) (SUCCt2_2pp)
   2 H+ [periplasm] + Succinate [periplasm] -> 2 H+ [cytosol] + Succinate [cytosol]
   Genes: WP_079569157.1

133. Sulfoacetate transport via ABC system (periplasm) (SULFACabcpp)
   ATP [cytosol] + H2O [cytosol] + Sulfoacetate [periplasm] -> ADP [cytosol] + H+ [cytosol] + Phosphate [cytosol] + Sulfoacetate [cytosol]
   Genes: (WP_079567302.1 and WP_079567304.1 and WP_079567305.1) or (WP_079567304.1 and WP_079567305.1 and WP_079574465.1)

134. T4HCINNM transport via diffusion  periplasm (T4HCINNMtpp)
   Trans 4 Hydroxycinnamate [periplasm] <-> Trans 4 Hydroxycinnamate [cytosol]

135. D-tartrate transport via proton symport (3 H) (periplasm) (TARTt2_3pp)
   3 H+ [periplasm] + D-tartrate [periplasm] -> 3 H+ [cytosol] + D-tartrate [cytosol]

136. Taurine transport via ABC system (periplasm) (TAURabcpp), EC 3.6.3.36
   ATP [cytosol] + H2O [cytosol] + Taurine [periplasm] -> ADP [cytosol] + H+ [cytosol] + Phosphate [cytosol] + Taurine [cytosol]
   Genes: (WP_079565451.1 and WP_079570250.1 and WP_079570252.1) or (WP_079567301.1 and WP_079567304.1 and WP_079567305.1)

137. L-threonine transport via ABC system (periplasm) (THRabcpp)
   ATP [cytosol] + H2O [cytosol] + L-Threonine [periplasm] -> ADP [cytosol] + H+ [cytosol] + Phosphate [cytosol] + L-Threonine [cytosol]
   Genes: (WP_079565267.1 and WP_079571473.1 and WP_079571475.1 and WP_079571476.1 and WP_079574388.1) or (WP_079565590.1 and WP_079571473.1 and WP_079571475.1 and WP_079571476.1 and WP_079574388.1) or (WP_079567921.1 and WP_079571473.1 and WP_079571475.1 and WP_079571476.1 and WP_079574388.1) or (WP_079569632.1 and WP_079571473.1 and WP_079571475.1 and WP_079571476.1 and WP_079574388.1)

138. L-tyrosine reversible transport via proton symport (periplasm) (TYRt2rpp)
   H+ [periplasm] + L-Tyrosine [periplasm] <-> H+ [cytosol] + L-Tyrosine [cytosol]
   Genes: WP_079565530.1

139. UHBZ1t LPAREN pp RPAREN (UHBZ1t_pp)
   H+ [periplasm] + 4-Hydroxybenzoate [periplasm] <-> 4-Hydroxybenzoate [cytosol] + H+ [cytosol]
   Genes: WP_079564700.1

140. Urea transport via facilitate diffusion (periplasm) (UREAtpp)
   Urea [periplasm] <-> Urea [cytosol]

141. L-valine transport via ABC system (periplasm) (VALabcpp)
   ATP [cytosol] + H2O [cytosol] + L-Valine [periplasm] -> ADP [cytosol] + H+ [cytosol] + Phosphate [cytosol] + L-Valine [cytosol]
   Genes: (WP_079566655.1 and WP_079569380.1 and WP_079569381.1 and WP_079569384.1) or (WP_079565102.1 and WP_079565116.1 and WP_079567922.1 and WP_079567924.1 and WP_079571936.1) or (WP_079565267.1 and WP_079571473.1 and WP_079571475.1 and WP_079571476.1 and WP_079574388.1) or (WP_079565590.1 and WP_079571473.1 and WP_079571475.1 and WP_079571476.1 and WP_079574388.1) or (WP_079567921.1 and WP_079571473.1 and WP_079571475.1 and WP_079571476.1 and WP_079574388.1) or (WP_079569629.1 and WP_079571473.1 and WP_079571475.1 and WP_079571476.1 and WP_079571478.1) or (WP_079569632.1 and WP_079571473.1 and WP_079571475.1 and WP_079571476.1 and WP_079574388.1)

142. Xanthosine transport via proton symport (periplasm) (XTSNt2rpp)
   H+ [periplasm] + Xanthosine [periplasm] <-> H+ [cytosol] + Xanthosine [cytosol]

143. Zinc transport out via antiport (periplasm) (ZN2t4pp)
   Zinc [cytosol] + H+ [periplasm] + Potassium [periplasm] -> H+ [cytosol] + Potassium [cytosol] + Zinc [periplasm]
   Genes: (WP_079565781.1 and WP_079565782.1 and WP_079570615.1 and WP_079571809.1) or (WP_079567444.1 and WP_079570615.1 and WP_079571807.1 and WP_079571809.1)

144. L-cysteine uptake via ABC system (periplasm) (CYSabcpp), EC 3.6.3.21
   ATP [cytosol] + H2O [cytosol] + L-Cysteine [periplasm] -> ADP [cytosol] + L-Cysteine [cytosol] + H+ [cytosol] + Phosphate [cytosol]
   Genes: WP_079569220.1 and WP_079570242.1 and WP_079570244.1

145. L-cysteine export via facilitated transport (CYStpp)
   L-Cysteine [cytosol] -> L-Cysteine [periplasm]
   Genes: WP_079563914.1

146. D-arabinose transport via proton symport (periplasm) (DARBt2rpp)
   H+ [periplasm] + D Arabinose [periplasm] -> H+ [cytosol] + D Arabinose [cytosol]
   Genes: WP_079564873.1 or WP_079569540.1 or WP_079572604.1

147. D-arabinose transport via proton antiport (periplasm) (DARBt3ipp)
   H+ [periplasm] + D Arabinose [cytosol] -> H+ [cytosol] + D Arabinose [periplasm]
   Genes: WP_079566636.1

148. Iron (II) transport via ABC system (GTP) (periplasm) (FE2Gabcpp)
   GTP [cytosol] + H2O [cytosol] + Fe2+ [periplasm] -> Fe2+ [cytosol] + GDP [cytosol] + H+ [cytosol] + Phosphate [cytosol]
   Genes: WP_079567195.1

149. Iron(II) transport out via antiport (periplasm) (FE2t4pp)
   Fe2+ [cytosol] + H+ [periplasm] + Potassium [periplasm] -> H+ [cytosol] + Potassium [cytosol] + Fe2+ [periplasm]
   Genes: (WP_079565781.1 and WP_079565782.1 and WP_079570615.1 and WP_079571809.1) or (WP_079567444.1 and WP_079570615.1 and WP_079571807.1 and WP_079571809.1)

150. Glutathione export via ABC system (cytoplasm to periplasm) (GTHRDabc2pp)
   ATP [cytosol] + Reduced glutathione [cytosol] + H2O [cytosol] -> ADP [cytosol] + H+ [cytosol] + Phosphate [cytosol] + Reduced glutathione [periplasm]
   Genes: WP_079568296.1

151. Reduced glutathione via ABC system (periplasm) (GTHRDabcpp)
   ATP [cytosol] + H2O [cytosol] + Reduced glutathione [periplasm] -> ADP [cytosol] + Reduced glutathione [cytosol] + H+ [cytosol] + Phosphate [cytosol]
   Genes: WP_079565081.1 and WP_079567818.1 and WP_079567820.1 and WP_079574370.1

152. Indole transport via proton symport, irreversible (periplasm) (INDOLEt2pp)
   H+ [cytosol] + Indole [cytosol] -> H+ [periplasm] + Indole [periplasm]
   Genes: WP_079565276.1 or WP_079572718.1 or WP_079574185.1 or (WP_079565276.1 and WP_079573016.1) or (WP_079565441.1 and WP_079573016.1) or (WP_079566742.1 and WP_079572718.1) or (WP_079565276.1 and WP_079566917.1 and WP_079569410.1) or (WP_079565276.1 and WP_079569410.1 and WP_079573016.1)

153. Indole transport via proton symport, reversible (periplasm) (INDOLEt2rpp)
   H+ [periplasm] + Indole [periplasm] <-> H+ [cytosol] + Indole [cytosol]

154. L-lysine transport via ABC system (periplasm) (LYSabcpp), EC 3.6.3.21
   ATP [cytosol] + H2O [cytosol] + L-Lysine [periplasm] -> ADP [cytosol] + H+ [cytosol] + L-Lysine [cytosol] + Phosphate [cytosol]
   Genes: WP_079567570.1 and WP_079569127.1

155. L-lysine transport out via proton antiport (cytoplasm to periplasm) (LYSt3pp)
   L-Lysine [cytosol] + H+ [periplasm] -> H+ [cytosol] + L-Lysine [periplasm]
   Genes: WP_079569016.1

156. Spermidine transport via ABC system (periplasm) (SPMDabcpp), EC 3.6.3.31
   ATP [cytosol] + H2O [cytosol] + Spermidine [periplasm] -> ADP [cytosol] + H+ [cytosol] + Phosphate [cytosol] + Spermidine [cytosol]
   Genes: WP_079567533.1 and WP_079567534.1 and WP_079567535.1 and WP_079573582.1

157. Spermidine transport out via proton antiport (periplasm) (SPMDt3pp)
   Spermidine [cytosol] + H+ [periplasm] -> H+ [cytosol] + Spermidine [periplasm]
   Genes: WP_079566491.1